# autosomal dominant nonsyndromic deafness 71

Organism: Mus musculus
Source: Rat Genome Database disease ontology annotations
Evidence codes: ISO sequence orthology

An autosomal dominant nonsyndromic deafness that has material basis in heterozygous mutation in the DMXL2 gene on chromosome 15q21.

Genes annotated directly (1):
- Dmxl2 (Dmx-like 2): ISO from OMIM; ISO from ClinVar PMID:25741868

Identifier: DOID:0080267
Synonyms: autosomal dominant deafness 71; DFNA71; HEARING LOSS, AUTOSOMAL DOMINANT 71
Parent terms: is a autosomal dominant nonsyndromic deafness
